Chromatin organisation > DNA methylation > RNA-independent DNA methylation
Pisum sativum, MapMan bin assignment (PLAZA 5.0)

Identifier: 12.5.2
Parent bin: Chromatin organisation > DNA methylation
Child terms with annotated genes: Chromatin organisation > DNA methylation > RNA-independent DNA methylation > chromatin remodeling factor (DDM1) (1); Chromatin organisation > DNA methylation > RNA-independent DNA methylation > DNA methyltransferase (MET) (1); Chromatin organisation > DNA methylation > RNA-independent DNA methylation > regulatory cofactor (ORTH/VIM) (6); Chromatin organisation > DNA methylation > RNA-independent DNA methylation > DNA chromomethylase (CMT) (2); Chromatin organisation > DNA methylation > RNA-independent DNA methylation > ASI1-AIPP1-EDM2 chromatin silencing regulator complex (7); Chromatin organisation > DNA methylation > RNA-independent DNA methylation > BRAT1-BRP1 anti-silencing regulator complex (3)

Chromatin organisation > DNA methylation > RNA-independent DNA methylation > chromatin remodeling factor (DDM1) (1):
- Psat2g160360

Chromatin organisation > DNA methylation > RNA-independent DNA methylation > DNA methyltransferase (MET) (1):
Psat1g114520

Chromatin organisation > DNA methylation > RNA-independent DNA methylation > regulatory cofactor (ORTH/VIM) (6):
- Psat6g121920
- Psat0s5183g0040
- Psat6g122160
- Psat6g122120
- Psat2g002120
- Psat7g017120

Chromatin organisation > DNA methylation > RNA-independent DNA methylation > DNA chromomethylase (CMT) (2):
Psat4g110040, Psat2g130080

Chromatin organisation > DNA methylation > RNA-independent DNA methylation > ASI1-AIPP1-EDM2 chromatin silencing regulator complex (7):
Psat0s1478g0400 Psat4g222000 Psat5g172680 Psat5g216120 Psat5g300800 Psat6g033680 Psat6g033840

Chromatin organisation > DNA methylation > RNA-independent DNA methylation > BRAT1-BRP1 anti-silencing regulator complex (3):
- Psat0s3269g0120
- Psat5g241520
- Psat7g213760
